AMP biosynthesis via de novo pathway in Salegentibacter echinorum

Class: Purine metabolism. Proteins placed by automatic annotation (unreviewed entries).

Sub-pathway: AMP from IMP
Step 1 of 2: adenylosuccinate synthase (EC 6.3.4.4). Genes: purA (SAMN05444483_101425, A0A1M5CAK2)
  IMP + L-aspartate + GTP = N(6)-(1,2-dicarboxyethyl)-AMP + GDP + phosphate + 2 H(+) [RHEA:15753]
Step 2 of 2: adenylosuccinate lyase (EC 4.3.2.2). Genes: SAMN05444483_101716 (A0A1M5CY80)
  (2S)-2-[5-amino-1-(5-phospho-beta-D-ribosyl)imidazole-4-carboxamido]succinate = 5-amino-1-(5-phospho-beta-D-ribosyl)imidazole-4-carboxamide + fumarate [RHEA:23920]
  N(6)-(1,2-dicarboxyethyl)-AMP = fumarate + AMP [RHEA:16853]
